Protein biosynthesis > ribosome biogenesis > rRNA biosynthesis > rRNA transcription > rDNA transcriptional regulator (MAS2)
Phyllostachys edulis, MapMan bin assignment (PLAZA 5.0)

Identifier: 17.1.1.1.3
Parent bin: Protein biosynthesis > ribosome biogenesis > rRNA biosynthesis > rRNA transcription

Genes assigned to this bin (6):
PH02Gene19252, PH02Gene21648, PH02Gene22060, PH02Gene47519, PH02Gene49232, PH02Gene51423
